# Penicillin and cephalosporin biosynthesis - Micromonospora halotolerans
KEGG pathway mhaw00311
Organism: Micromonospora halotolerans (Prokaryotes > Bacteria > Actinomycetota > Micromonospora)
Genes are placed on KEGG's reference pathway by orthology. The organism may not use every step.
Class: Metabolism > Biosynthesis of other secondary metabolites

Reactions:
  Isopenicillin N <=> Penicillin N (R04147, EC 5.1.1.17). Catalysed by isopenicillin-N epimerase: RMN56_04410.
  Cephalosporin C => Deacetylcephalosporin C. Cephalosporin C + H2O <=> Deacetylcephalosporin C + Acetate (R03062, EC 3.1.1.41). Catalysed by cephalosporin-C deacetylase: RMN56_29420, RMN56_27585.
  Penicillin => 6-Aminopenicillanate. Penicillin + H2O <=> Carboxylate + 6-Aminopenicillanate (R02170, EC 3.5.1.11). Catalysed by penicillin G amidase: RMN56_01325.
  Penicillin => Penicilloic acid. Penicillin + H2O <=> Penicilloic acid (R06363, EC 3.5.2.6). Catalysed by beta-lactamase class A: RMN56_30195, RMN56_05760, RMN56_21520.
